1,6-anhydro-N-acetylmuramate degradation in Kribbella voronezhensis

Class: Amino-sugar metabolism. Proteins placed by automatic annotation (unreviewed entries).

Member: anhydro-N-acetylmuramic acid kinase (EC 2.7.1.170). Genes: anmK (EV138_3737, A0A4V3FKG7)
  1,6-anhydro-N-acetyl-beta-muramate + ATP + H2O = N-acetyl-D-muramate 6-phosphate + ADP + H(+) [RHEA:24952]
